MapMan bin: Coenzyme metabolism > tetrapyrrol biosynthesis > 5-aminolevulinic acid formation > glutamyl-tRNA synthetase (GluRS)
Species: Asparagus officinalis
Database: MapMan bin assignment (PLAZA 5.0)
Identifier: 7.12.1.1
Parent bin: Coenzyme metabolism > tetrapyrrol biosynthesis > 5-aminolevulinic acid formation

Genes assigned to this bin (1):
- evm.TU.AsparagusV1_05.1473.V1.1
